GMP biosynthesis in Candidatus Palibaumannia cicadellinicola

Class: Purine metabolism. Proteins placed by automatic annotation (unreviewed entries).

Sub-pathway: GMP from XMP (L-Gln route)
Step 1 of 1: GMP synthase (glutamine-hydrolyzing) (EC 6.3.5.2). Genes: guaA (AB162_598, A0A0K2BLV1)
  XMP + L-glutamine + ATP + H2O = GMP + L-glutamate + AMP + diphosphate + 2 H(+) [RHEA:11680]
